# Sulfoquinovose metabolism - Phyllobacterium zundukense
KEGG pathway pht00566
Organism: Phyllobacterium zundukense (Prokaryotes > Bacteria > Alphaproteobacteria > Phyllobacterium)
The steps and any description are KEGG's general ones. This genome's genes are matched to them by orthology.

## Reactions
  6-Deoxy-6-sulfo-D-fructose => 6-Deoxy-6-sulfo-D-fructose 1-phosphate. ATP + 6-Deoxy-6-sulfo-D-fructose <=> ADP + 6-Deoxy-6-sulfo-D-fructose 1-phosphate (R10970, EC 2.7.1.184). Catalysed by sulfofructose kinase: BLM14_23615.
  (2R)-3-Sulfolactate <=> 3-Sulfopyruvate. (2R)-3-Sulfolactate + NAD+ <=> 3-Sulfopyruvate + NADH + H+ (R07136, EC 1.1.1.37). Catalysed by malate dehydrogenase: BLM14_19195.
  Links (2R)-3-Sulfolactate and 3-Sulfopyruvate. (2R)-3-Sulfolactate + NADP+ <=> 3-Sulfopyruvate + NADPH + H+ (R07137, EC 1.1.1.338). Catalysed by (2R)-3-sulfolactate dehydrogenase (NADP+): BLM14_27990.
